MapMan bin: protein > postranslational modification > kinase > receptor like cytoplasmatic kinase IX;protein > postranslational modification > kinase > receptor like cytoplasmatic kinase VII;protein > postranslational modification;stress
Species: Chlamydomonas reinhardtii
Database: MapMan bin assignment (MapMan 3, JGI v5.5)
Parent bin: protein > postranslational modification > kinase > receptor like cytoplasmatic kinase IX;protein > postranslational modification > kinase > receptor like cytoplasmatic kinase VII;protein
Child terms with annotated genes: protein > postranslational modification > kinase > receptor like cytoplasmatic kinase IX;protein > postranslational modification > kinase > receptor like cytoplasmatic kinase VII;protein > postranslational modification;stress > biotic (1)

protein > postranslational modification > kinase > receptor like cytoplasmatic kinase IX;protein > postranslational modification > kinase > receptor like cytoplasmatic kinase VII;protein > postranslational modification;stress > biotic (1):
CHLRE_12g532050v5
